(R)-pantothenate biosynthesis in Nitratireductor arenosus

Class: Cofactor biosynthesis. Proteins placed by automatic annotation (unreviewed entries).

Sub-pathway: (R)-pantoate from 3-methyl-2-oxobutanoate
Step 1 of 2: 3-methyl-2-oxobutanoate hydroxymethyltransferase (EC 2.1.2.11). Genes: panB (GN330_22480, A0A844QK72)
  (6R)-5,10-methylene-5,6,7,8-tetrahydrofolate + 3-methyl-2-oxobutanoate + H2O = 2-dehydropantoate + (6S)-5,6,7,8-tetrahydrofolate [RHEA:11824]
Step 2 of 2: 2-dehydropantoate 2-reductase (EC 1.1.1.169). Genes: GN330_17400 (A0A844QIK8), GN330_13645 (A0A844QKW7)
  (R)-pantoate + NADP(+) = 2-dehydropantoate + NADPH + H(+) [RHEA:16233]

Sub-pathway: (R)-pantothenate from (R)-pantoate and beta-alanine
Step 1 of 1: pantoate--beta-alanine ligase (AMP-forming) (EC 6.3.2.1). Genes: panC (GN330_22485, A0A844QPZ6)
  (R)-pantoate + beta-alanine + ATP = (R)-pantothenate + AMP + diphosphate + H(+) [RHEA:10912]
